Pentose and glucuronate interconversions in Acinetobacter nosocomialis WC 487
Subsystem of AGORA2 Acinetobacter nosocomialis WC 487, a genome-scale metabolic model of Acinetobacter nosocomialis WC 487, version 2.01. It holds 6 reactions and 5 genes.

1. 2,5-dioxopentanoate:NADP+ 5-oxidoreductase, EC 1.2.1.3, 1.2.1.26
   2,5-Dioxopentanoate + Water + Nicotinamide adenine dinucleotide phosphate <=> 2-Oxoglutarate + 2 proton + Nicotinamide adenine dinucleotide phosphate - reduced  (cytosol)
   Genes: Acinetobacter_nosocomialis_WC_487__.RAST.CDS.671 or Acinetobacter_nosocomialis_WC_487__.RAST.CDS.806
   MetaNetX MNXR5727

2. arabinose-5-phosphate isomerase, EC 5.3.1.13
   D-ribulose 5-phosphate(2-) <=> D-Arabinose 5-phosphate  (cytosol)
   Genes: Acinetobacter_nosocomialis_WC_487__.RAST.CDS.560
   MetaNetX MNXR300

3. L-arabinose isomerase, EC 5.3.1.4
   L-arabinose <=> L-Ribulose  (cytosol)
   MetaNetX MNXR5440

4. L-ribulose-5-phosphate 3-epimerase, EC 5.1.3.22, 5.-.-.-
   L-Ribulose 5-phosphate <=> L-Xylulose 5-phosphate  (cytosol)
   Genes: 903917.3.1001_38.peg
   MetaNetX MNXR5347

5. L-ribulose-phosphate 4-epimerase, EC 5.1.3.4
   L-Ribulose 5-phosphate <=> D-xylulose 5-phosphate(2-)  (cytosol)
   MetaNetX MNXR4588

6. D-Xylonate hydro-lyase, EC 4.2.1.82
   D-Xylonate => 2-Dehydro-3-deoxy-D-xylonate + Water  (cytosol)
   Genes: Acinetobacter_nosocomialis_WC_487__.RAST.CDS.670
   MetaNetX MNXR8578